Organism: Carica papaya
Source: MapMan bin assignment (PLAZA 5.0)

4-epimerase (1):
Cpa.g.sc285.6

Salvage (2):
Cpa.g.sc148.1, Cpa.g.sc115.31

Mutase (4):
Cpa.g.sc14.210, Cpa.g.sc123.13, Cpa.g.sc1.156, Cpa.g.sc1095.2

MapMan bin: Carbohydrate metabolism > nucleotide sugar biosynthesis > UDP-L-arabinose biosynthesis
Identifier: 3.13.7
Parent bin: Carbohydrate metabolism > nucleotide sugar biosynthesis
Child terms with annotated genes: Carbohydrate metabolism > nucleotide sugar biosynthesis > UDP-L-arabinose biosynthesis > UDP-D-xylose 4-epimerase (1); Carbohydrate metabolism > nucleotide sugar biosynthesis > UDP-L-arabinose biosynthesis > salvage biosynthesis (2); Carbohydrate metabolism > nucleotide sugar biosynthesis > UDP-L-arabinose biosynthesis > UDP-L-arabinose mutase (4)
